# IL12 signalling
Organism: Danio rerio
Source: CellChatDB

Ligand -> receptor pairs (+ joins subunits):
IL12AB -> IL12RB1_IL12RB2 (secreted signaling; PMID 26918147)
IL23 complex -> IL23R_IL12RB1 (secreted signaling; PMID 11114383)
IL27 complex -> IL27RA_IL6ST (secreted signaling; PMID 25861977)

Ligand-side genes: IL12AB; IL23 complex; IL27 complex
Receptor genes: IL12RB1_IL12RB2; IL23R_IL12RB1; IL27RA_IL6ST